Pathway: Aminoacyl-tRNA biosynthesis - Xylocopilactobacillus apicola
KEGG pathway xap00970
Organism: Xylocopilactobacillus apicola (Prokaryotes > Bacteria > Bacilli > Xylocopilactobacillus)
The steps and any description are KEGG's general ones. This genome's genes are matched to them by orthology.
Class: Genetic Information Processing > Translation

## Reactions
- L-Asparaginyl-tRNA(Asn) => L-Aspartyl-tRNA(Asn). L-Asparaginyl-tRNA(Asn) + L-Glutamate + Orthophosphate + ADP <=> L-Aspartyl-tRNA(Asn) + L-Glutamine + ATP + H2O (R04212, EC 6.3.5.6). Catalysed by aspartyl-tRNA(Asn)/glutamyl-tRNA(Gln) amidotransferase subunit A: gatA (XA3_08990); aspartyl-tRNA(Asn)/glutamyl-tRNA(Gln) amidotransferase subunit B: gatB (XA3_09000); aspartyl-tRNA(Asn)/glutamyl-tRNA(Gln) amidotransferase subunit C: gatC (XA3_08980).
- L-Glutamate => L-Glutamyl-tRNA(Gln). ATP + L-Glutamate + tRNA(Gln) <=> AMP + Diphosphate + L-Glutamyl-tRNA(Gln) (R03651, EC 6.1.1.24). Catalysed by nondiscriminating glutamyl-tRNA synthetase: gltX (XA3_13310).
- Glutaminyl-tRNA => L-Glutamyl-tRNA(Gln). Glutaminyl-tRNA + L-Glutamate + Orthophosphate + ADP <=> L-Glutamyl-tRNA(Gln) + L-Glutamine + ATP + H2O (R03905, EC 6.3.5.7). Catalysed by aspartyl-tRNA(Asn)/glutamyl-tRNA(Gln) amidotransferase subunit A: gatA; aspartyl-tRNA(Asn)/glutamyl-tRNA(Gln) amidotransferase subunit B: gatB; aspartyl-tRNA(Asn)/glutamyl-tRNA(Gln) amidotransferase subunit C: gatC.
- L-Glutamate => L-Glutamyl-tRNA(Glu). tRNA(Glu) + L-Glutamate + ATP <=> L-Glutamyl-tRNA(Glu) + Diphosphate + AMP (R05578, EC 6.1.1.24). Catalysed by nondiscriminating glutamyl-tRNA synthetase: gltX.

## Other genes on the map
- XA3_t00070: tRNA-Ala [K14218]
- XA3_t00140: tRNA-Ala [K14218]
- XA3_t00230: tRNA-Ala [K14218]
- XA3_t00490: tRNA-Ala [K14218]
- XA3_t00030: tRNA-Arg [K14219]
- XA3_t00190: tRNA-Arg [K14219]
- XA3_t00240: tRNA-Arg [K14219]
- XA3_t00270: tRNA-Arg [K14219]
- XA3_t00450: tRNA-Arg [K14219]
- XA3_t00150: tRNA-Asn [K14220]
- XA3_t00400: tRNA-Asp [K14221]
- XA3_t00290: tRNA-Cys [K14222]
- XA3_t00050: tRNA-Gln [K14223]
- XA3_t00300: tRNA-Gln [K14223]
- XA3_t00060: tRNA-Glu [K14224]
- XA3_t00160: tRNA-Glu [K14224]
- XA3_t00110: tRNA-Gly [K14225]
- XA3_t00220: tRNA-Gly [K14225]
- XA3_t00380: tRNA-Gly [K14225]
- XA3_t00460: tRNA-Gly [K14225]
- XA3_t00310: tRNA-His [K14226]
- XA3_t00370: tRNA-Ile [K14227]
- XA3_t00090: tRNA-Leu [K14228]
- XA3_t00120: tRNA-Leu [K14228]
- XA3_t00180: tRNA-Leu [K14228]
- XA3_t00210: tRNA-Leu [K14228]
- XA3_t00280: tRNA-Leu [K14228]
- XA3_t00250: tRNA-Lys [K14229]
- XA3_t00470: tRNA-Lys [K14229]
- XA3_t00410: tRNA-Met [K14230]
- XA3_t00420: tRNA-Met [K14230]
- XA3_t00430: tRNA-Met [K14230]
- XA3_t00340: tRNA-Phe [K14231]
- XA3_t00390: tRNA-Phe [K14231]
- XA3_t00010: tRNA-Pro [K14232]
- XA3_t00440: tRNA-Pro [K14232]
- XA3_t00130: tRNA-Ser [K14233]
- XA3_t00200: tRNA-Ser [K14233]
- XA3_t00350: tRNA-Ser [K14233]
- XA3_t00360: tRNA-Ser [K14233]
- XA3_t00040: tRNA-Thr [K14234]
- XA3_t00100: tRNA-Thr [K14234]
- XA3_t00170: tRNA-Thr [K14234]
- XA3_t00320: tRNA-Trp [K14235]
- XA3_t00260: tRNA-Tyr [K14236]
- XA3_t00330: tRNA-Tyr [K14236]
- XA3_t00080: tRNA-Val [K14237]
- XA3_t00480: tRNA-Val [K14237]
- XA3_t00020: tRNA-Sec [K14238]
